One subsystem of AGORA2 Enterococcus dispar ATCC 51266, a genome-scale metabolic model of Enterococcus dispar ATCC 51266, version 2.01: 23 reactions and 18 genes.

- 2 ATP + L-glutamine + H2O + Bicarbonate -> 2 ADP + Carbamoyl phosphate + L-glutamate + 2 H+ + phosphate in the cytosol. Carbamoyl-Phosphate Synthase (Glutamine-Hydrolysing) (EC 6.3.5.5), encoded by 1139219.4.391_1.peg or 1139219.4.392_4.peg.
- L-aspartate + Carbamoyl phosphate -> N-Carbamoyl-L-aspartate + H+ + phosphate in the cytosol. aspartate carbamoyltransferase (EC 2.1.3.2), encoded by 1139219.4.394_5.peg.
- (S)-dihydroorotate + H2O <-> N-Carbamoyl-L-aspartate + H+ in the cytosol. Dihydroorotase (EC 3.5.2.3), encoded by 1139219.4.393_6.peg.
- ATP + L-glutamine + H2O + UTP -> ADP + CTP + L-glutamate + 2 H+ + phosphate in the cytosol. CTP Synthase (Glutamine) (EC 6.3.4.2), encoded by 1139219.4.2333_19.peg.
- (S)-dihydroorotate + Fumarate -> Orotate + Succinate in the cytosol. Fumarate dependent DHORD (EC 1.3.98.1), encoded by 1139219.4.311_9.peg or 1139219.4.389_9.peg or 1139219.4.390_8.peg.
- Orotate + 5-Phospho-alpha-D-ribose 1-diphosphate -> Orotidine 5-phosphate + Diphosphate in the cytosol. Orotidine-5-phosphate pyrophosphate phosphoribosyltransferase (EC 2.4.2.10), encoded by 1139219.4.387_13.peg.
- H+ + Orotidine 5-phosphate -> CO2 + UMP in the cytosol. Orotidine-5-Phosphate Decarboxylase (EC 4.1.1.23), encoded by 1139219.4.388_14.peg.
- GTP + Thymidine -> dTMP + GDP + H+ in the cytosol. thymidine kinase GTPThymidine (EC 2.7.1.21), no gene assigned.
- ATP + Uridine -> ADP + H+ + UMP in the cytosol. Uridine Kinase (ATP:Uridine) (EC 2.7.1.213, 2.7.1.48), encoded by g.29867.CDS.1056.
- Cytidine + dCTP -> CMP + dCDP + H+ in the cytosol. cytidine kinase (dCTP:Cytidine) (EC 2.7.1.48), encoded by g.29867.CDS.1056.
- Cytidine + dUTP -> CMP + dUDP + H+ in the cytosol. cytidine kinase (dUTP:Cytidine) (EC 2.7.1.48), encoded by g.29867.CDS.1056.
- Cytidine + dATP -> CMP + dADP + H+ in the cytosol. cytidine kinase (dATP:Cytidine) (EC 2.7.1.48), encoded by g.29867.CDS.1056.
- Cytidine + dGTP -> CMP + dGDP + H+ in the cytosol. cytidine kinase (dGTP:Cytidine) (EC 2.7.1.48), encoded by g.29867.CDS.1056.
- Cytidine + dTTP -> CMP + dTDP + H+ in the cytosol. cytidine kinase (dTTP:Cytidine) (EC 2.7.1.48), encoded by g.29867.CDS.1056.
- GTP + Uridine -> GDP + H+ + UMP in the cytosol. uridine kinase (GTP:Uridine) (EC 2.7.1.48), encoded by g.29867.CDS.1056.
- ITP(3-) + Uridine -> H+ + IDP(3-) + UMP in the cytosol. uridine kinase (ITP:Uridine) (EC 2.7.1.48), encoded by g.29867.CDS.1056.
- Uridine + UTP -> H+ + UDP + UMP in the cytosol. uridine kinase (UTP:Uridine) (EC 2.7.1.48), encoded by g.29867.CDS.1056.
- dCTP + Uridine -> dCDP + H+ + UMP in the cytosol. uridine kinase (dCTP:Uridine) (EC 2.7.1.48), encoded by g.29867.CDS.1056.
- dUTP + Uridine -> dUDP + H+ + UMP in the cytosol. uridine kinase (dUTP:Uridine) (EC 2.7.1.48), encoded by g.29867.CDS.1056.
- dATP + Uridine -> dADP + H+ + UMP in the cytosol. uridine kinase (dATP:Uridine) (EC 2.7.1.48), encoded by g.29867.CDS.1056.
- dGTP + Uridine -> dGDP + H+ + UMP in the cytosol. uridine kinase (dGTP:Uridine) (EC 2.7.1.48), encoded by g.29867.CDS.1056.
- dTTP + Uridine -> dTDP + H+ + UMP in the cytosol. uridine kinase (dTTP:Uridine) (EC 2.7.1.48), encoded by g.29867.CDS.1056.
- alpha-D-Ribose 5-phosphate + uracil <-> H2O + Pseudouridine 5-phosphate in the cytosol. yUMP synthetase (EC 4.2.1.70), encoded by (g.29867.CDS.449 and (g.29867.CDS.1687 or g.29867.CDS.1903)) or (g.29867.CDS.642 and unknown gene and (g.29867.CDS.1875 or g.29867.CDS.1026) and unknown gene and g.29867.CDS.789 and unknown gene).

Genes: 1139219.4.394_5.peg, 1139219.4.391_1.peg, 1139219.4.392_4.peg, 1139219.4.2333_19.peg, 1139219.4.311_9.peg, 1139219.4.389_9.peg, 1139219.4.390_8.peg, 1139219.4.393_6.peg, 1139219.4.388_14.peg, 1139219.4.387_13.peg, g.29867.CDS.1056, g.29867.CDS.449, g.29867.CDS.1687, g.29867.CDS.1903, g.29867.CDS.642, g.29867.CDS.1875, g.29867.CDS.1026, g.29867.CDS.789

Subsystem: Pyrimidine synthesis